Organism: Oryza sativa Kitaake
Source: MapMan bin assignment (PLAZA 5.0)

Genes assigned to this bin (1):
- OsKitaake03g327700

MapMan bin: Chromatin organisation > nucleosome remodeling > SWI/SNF chromatin remodeling complexes > BAF-type modules > component AN3/GIF
Identifier: 12.4.1.2.1
Parent bin: Chromatin organisation > nucleosome remodeling > SWI/SNF chromatin remodeling complexes > BAF-type modules
